FAD biosynthesis in Mucilaginibacter paludis DSM 18603

Class: Cofactor biosynthesis. Proteins placed by automatic annotation (unreviewed entries).

Sub-pathway: FAD from FMN
Step 1 of 1: FAD synthase (EC 2.7.7.2); riboflavin kinase (EC 2.7.1.26). Genes: Mucpa_1198 (H1YFX2)
  FMN + ATP + H(+) = FAD + diphosphate [RHEA:17237]
  riboflavin + ATP = FMN + ADP + H(+) [RHEA:14357]
